L-homocysteine biosynthesis in Litorivicinus lipolyticus

Class: Amino-acid biosynthesis. Proteins placed by automatic annotation (unreviewed entries).

Sub-pathway: L-homocysteine from S-adenosyl-L-homocysteine
Step 1 of 1: adenosylhomocysteinase (EC 3.13.2.1). Genes: GH975_01390 (A0A5Q2Q698)
  S-adenosyl-L-homocysteine + H2O = L-homocysteine + adenosine [RHEA:21708]
